Organism: Vitis vinifera
Source: GrapeCyc enzyme list, placed on PMN pathways by enzyme name (computationally predicted pathway/genome database)

Reaction steps:
1. a jasmonate + dioxygen + NADPH + H+ => tuberonic acid + NADP+ + H2O (EC 1.14.13.dl)
   no enzyme is linked to this step in the database
2. tuberonic acid + 3'-phosphoadenylyl-sulfate => adenosine 3',5'-bisphosphate + a 12-hydroxyjasmonate sulfate + H+ (EC 2.8.2)
   enzyme: 12-hydroxyjasmonate sulfotransferase, encoded by Vitvi07g01863, Vitvi13g00864, Vitvi13g01379, Vitvi02g01149, Vitvi04g00839, Vitvi13g04453, Vitvi13g04474, Vitvi17g00461, Vitvi15g00465, Vitvi17g04131

Genes (10): Vitvi07g01863, Vitvi13g00864, Vitvi13g01379, Vitvi02g01149, Vitvi04g00839, Vitvi13g04453, Vitvi13g04474, Vitvi17g00461, Vitvi15g00465, Vitvi17g04131

Pathway name: hydroxyjasmonate sulfate biosynthesis

Identifier: PWY-6235
Synonyms: OHJA sulfate biosynthesis; hydroxyjasmonic acid sulfate biosynthesis
Pathway class: Jasmonate Biosynthesis
Linked pathways: a jasmonate -> jasmonic acid biosynthesis; (-)-jasmonate -> jasmonic acid biosynthesis
Evidence in the reference record: experimental
References: PMID 12637544

Summary (from the reference record of this pathway):
Jasmonates are an important class of compounds, related to jasmonic acid, found in many, if not all, plant species. These compounds may participate in a number of biological processes including resistance to herbivores and some pathogens, senescence, reproductive development, and protection against ozone (reviewed in [PMID 19025383, 16807821, 17513307]). Many different jasmonate precursors and jasmonate derivatives, including trans-12-hydroxyjasmonate (12-OHJA) and a 12-hydroxyjasmonate sulfate (12-OHJA sulfate) have been identified throughout the plant kingdom [PMID 17995915]. No biological activity has been attributed to the sulfated 12-OHJA derivative. Unlike the active compound, methyl JA, a 12-hydroxyjasmonate sulfate does not inhibit germination or root elongation in tomato seedlings [PMID 17995915]. Moreover, this is not likely to be a hydrolyzable storage form of hydroxyjasmonate because the Arabidopsis genome is not predicted to encode sulfatases [PMID 12637544]. The biological relevance of 12-OHJA is more ambiguous. trans-12-hydroxyjasmonate behaves the same as a 12-hydroxyjasmonate sulfate in root growth and germination assays in tomato, suggesting that it is also biologically inactive in that species [PMID 17995915]. However, 12-OHJA can induce tuber formation in potatoes. 12-OHJA also prompts distinct sets of transcriptional changes when compared to other jasmonates in tomato [PMID 17995915]. Neither of these compounds has been functionally characterized in Arabidopsis thaliana. Two enzymes are required for this biological pathway. To date, no hydroxylase capable of catalyzing the formation of trans-12-hydroxyjasmonate or an 11-hydroxyjasmonate have been identified. But, in vitro analyses have led to the indentification of an enzyme, sulfotransferase, capable of acting on both these substrates [PMID 12637544]. As seen with other aspects of the JA biosynthetic pathway, there may be multiple levels of regulation controlling the synthesis of these compounds. For example, transcript levels of the ST2A enzyme are up-regulated by its substrate, trans-12-hydroxyjasmonate indicating a possible feed-forward loop to tightly regulate the level of free 12-OHJA in Arabidopsis thaliana [PMID 12637544].
